Protein export - Pseudomonas mucidolens
KEGG pathway pmud03060
Organism: Pseudomonas mucidolens (Prokaryotes > Bacteria > other Gammaproteobacteria > Pseudomonas)
Genes are placed on KEGG's reference pathway by orthology. The organism may not use every step.
Class: Genetic Information Processing > Folding, sorting and degradation

[Genes]
  secY (NCTC8068_04768): preprotein translocase subunit SecY [K03076]
  secE (NCTC8068_04803): preprotein translocase subunit SecE [K03073]
  secD (NCTC8068_01046): preprotein translocase subunit SecD [K03072]
  secF (NCTC8068_01047): protein-export membrane protein SecF [K03074]
  yajC (NCTC8068_01045): Sec protein secretion system subunit YajC [K03210]
  yidC_oxaA (NCTC8068_05439): inner-membrane protein insertion factor YidC/OxaA [K03217]
  secA_2 (NCTC8068_04104): preprotein translocase subunit SecA [K03070; EC 7.4.2.8]
  secB (NCTC8068_00346): preprotein translocase subunit SecB [K03071]
  ffh (NCTC8068_01116): signal recognition particle protein [K03106; EC 3.6.5.4]
  ftsY (NCTC8068_05078): cell division protein [K03110]
  tatA_2 (NCTC8068_02189): twin arginine-targeting protein translocase [K03116]
  tatA_1 (NCTC8068_00392): twin arginine-targeting protein translocase, TatA/E family [K03116]
  tatB_2 (NCTC8068_02188): twin-arginine translocation protein subunit TatB [K03117]
  tatB_1 (NCTC8068_00391): twin-arginine translocation system, TatB protein [K03117]
  tatC_2 (NCTC8068_02187): Sec-independent protein translocase subunit TatC [K03118]
  tatC_1 (NCTC8068_00390): twin-arginine translocation system, TatC protein [K03118]
  lepB (NCTC8068_04289): Signal peptidase I [K03100; EC 3.4.21.89]
  lspA (NCTC8068_04532): Signal peptidase II [K03101; EC 3.4.23.36]
